# Photosynthesis > photophosphorylation > ATP synthase complex > membrane CF0 subcomplex

Organism: Spirodela polyrhiza
Source: MapMan bin assignment (MapMan store resource 545)

Photosynthesis > photophosphorylation > ATP synthase complex > membrane CF0 subcomplex > subunit a (2):
- yp_004769618.1
- spipo0g0144600

Photosynthesis > photophosphorylation > ATP synthase complex > membrane CF0 subcomplex > subunit b (1):
- yp_004769616.1

Photosynthesis > photophosphorylation > ATP synthase complex > membrane CF0 subcomplex > subunit b_ (1):
spipo5g0027300

Photosynthesis > photophosphorylation > ATP synthase complex > membrane CF0 subcomplex > subunit c (2):
spipo0g0144500, yp_004769617.1

Identifier: 1.1.9.1
Parent bin: Photosynthesis > photophosphorylation > ATP synthase complex
Child terms with annotated genes: Photosynthesis > photophosphorylation > ATP synthase complex > membrane CF0 subcomplex > subunit a (2); Photosynthesis > photophosphorylation > ATP synthase complex > membrane CF0 subcomplex > subunit b (1); Photosynthesis > photophosphorylation > ATP synthase complex > membrane CF0 subcomplex > subunit b_ (1); Photosynthesis > photophosphorylation > ATP synthase complex > membrane CF0 subcomplex > subunit c (2)
